Staphylococcus aureus S15
=========================

Carbohydrate-active enzymes of this genome, by CAZy family (locus or protein name [GenBank protein]).
Taxonomy ID: 1280
Lineage: cellular organisms; Bacteria; Bacillati; Bacillota; Bacilli; Caryophanales; Staphylococcaceae; Staphylococcus
Glycoside Hydrolases (GH) in 13 proteins; GlycosylTransferases (GT) in 22 proteins; Polysaccharide Lyases (PL) in 1 proteins; Carbohydrate Esterases (CE) in 2 proteins; Carbohydrate-Binding Modules (CBM) in 5 proteins

GH1 (2): FHD66_11080 (LacG) [QCY67233.1]; FHD66_01160 [QCY65462.1]
GH13 (2): FHD66_07440 [QCY66612.1]; FHD66_02190 (TreC) [QCY65644.1]
GH32 (1): FHD66_10205 [QCY67086.1]
GH73 (4): FHD66_11660 [QCY67858.1]; FHD66_08795 [QCY66866.1]; FHD66_13655 [QCY67699.1]; FHD66_05035 [QCY66156.1]
GH170 (1): FHD66_00805 [QCY67773.1]
GHnc (3): FHD66_10540 (SceD) [QCY67142.1]; FHD66_13110 (IsaA) [QCY67605.1]; FHD66_09035 [QCY66910.1]
GT2 (5): FHD66_01120 [QCY65454.1]; FHD66_03175 [QCY65807.1]; FHD66_13080 [QCY67600.1]; FHD66_13775 (PgaC) [QCY67720.1]; FHD66_03500 [QCY65871.1]
GT4 (7): FHD66_00520 [QCY65345.1]; FHD66_07195 (BshA) [QCY66564.1]; FHD66_04935 (fragment) [QCY66138.1]; FHD66_13675 (GtfA) [QCY67703.1]; FHD66_00665 [QCY65373.1]; FHD66_02775 [QCY65733.1]; FHD66_02770 [QCY65732.1]
GT8 (1): FHD66_13670 (GtfB) [QCY67702.1]
GT26 (1): FHD66_03155 [QCY65803.1]
GT28 (2): FHD66_06990 [QCY66525.1]; FHD66_04820 [QCY66121.1]
GT51 (3): FHD66_09755 [QCY67004.1]; FHD66_07155 [QCY66556.1]; FHD66_08550 [QCY66822.1]
GT119 (2): FHD66_05350 [QCY66218.1]; FHD66_10465 [QCY67130.1]
GTnc (1): FHD66_00645 [QCY65369.1]
PL8 (1): FHD66_11145 [QCY67243.1]
CE4 (1): FHD66_13785 (IcaB) [QCY67722.1]
CE9 (1): FHD66_03485 (NagA) [QCY65868.1]
CBM50 (3): FHD66_03790 [QCY65929.1]; FHD66_07315 (EbpS) [QCY66587.1]; FHD66_00420 (SpA) [QCY65327.1]
CBM50+CBM50 (1): FHD66_03300 [QCY65832.1]
CBM50+CBM50+CBM50 (1): FHD66_02135 (AaA) [QCY65634.1]